Kocuria rosea NCTC7512

Carbohydrate-active enzymes of this genome, by CAZy family (locus or protein name [GenBank protein]).
Taxonomy ID: 1275
Lineage: cellular organisms; Bacteria; Bacillati; Actinomycetota; Actinomycetes; Micrococcales; Micrococcaceae; Kocuria
Glycoside Hydrolases (GH) in 37 proteins; GlycosylTransferases (GT) in 54 proteins; Carbohydrate Esterases (CE) in 4 proteins; Carbohydrate-Binding Modules (CBM) in 7 proteins

GH1
  NCTC7512_01849 (BglA) [VEI50784.1]
GH3
  NCTC7512_02966 (BglB) [VEI51889.1]
  NCTC7512_02180 (BglX) [VEI51111.1]
GH8
  NCTC7512_02135 [VEI51066.1]
GH10
  NCTC7512_02181 (XynZ) [VEI51112.1]
GH13
  NCTC7512_03090 (Trea_2) [VEI52010.1]
  NCTC7512_02583 (AmS) [VEI51510.1]
  NCTC7512_02252 (Trea_1) [VEI51182.1]
  NCTC7512_01703 (Glge1) [VEI50642.1]
  NCTC7512_01041 (TreS) [VEI50006.1]
  NCTC7512_00005 (MalL) [VEI48960.1]
  NCTC7512_00188 (TreY) [VEI49172.1]
GH15
  NCTC7512_03016 [VEI51939.1]
  NCTC7512_02624 [VEI51551.1]
GH18
  NCTC7512_01469 (ChiA) [VEI50417.1]
GH23
  NCTC7512_01893 [VEI50828.1]
GH25
  NCTC7512_01464 (AcM) [VEI50412.1]
GH26
  NCTC7512_03456 [VEI52369.1]
  NCTC7512_01680 (CelH) [VEI50624.1]
GH31
  NCTC7512_03052 (YicI) [VEI51975.1]
GH32
  NCTC7512_02401 (ScrB) [VEI51331.1]
GH65
  NCTC7512_03105 (KojP) [VEI52025.1]
  NCTC7512_01915 (fragment) [VEI50849.1]
  NCTC7512_01582 [VEI50528.1]
  NCTC7512_02808 (fragment) [VEI51732.1]
GH76
  NCTC7512_03241 [VEI52158.1]
GH77
  NCTC7512_03362 (MalQ) [VEI52277.1]
GH79
  NCTC7512_01449 [VEI50397.1]
GH184
  NCTC7512_00271 [VEI49254.1]
GHnc
  NCTC7512_01681 [VEI50625.1]
  NCTC7512_02260 (BfrA) [VEI51190.1]
GHnc+CBM50
  NCTC7512_01338 [VEI50286.1]
GT1
  NCTC7512_01990 [VEI50921.1]
  NCTC7512_03457 [VEI52370.1]
  NCTC7512_01005 [VEI49970.1]
  NCTC7512_00088 [VEI49075.1]
GT2
  NCTC7512_01729 [VEI50667.1]
  NCTC7512_01998 [VEI50929.1]
  NCTC7512_01485 [VEI50432.1]
  NCTC7512_01726 (BcsA) [VEI50664.1]
  NCTC7512_00340 (Glft2) [VEI49321.1]
  NCTC7512_00909 (Wbbl_1) [VEI49874.1]
  NCTC7512_00910 (Wbbl_2) [VEI49875.1]
  NCTC7512_00842 (ArnC) [VEI49808.1]
  NCTC7512_00405 (Glft1) [VEI49384.1]
  NCTC7512_00344 [VEI49325.1]
  NCTC7512_00406 [VEI49385.1]
  NCTC7512_00917 (GmhB) [VEI49882.1]
GT4
  NCTC7512_01412 (fragment) [VEI50360.1]
  NCTC7512_01448 [VEI50396.1]
  NCTC7512_01742 (Msha_4) [VEI50678.1]
  NCTC7512_01407 (MfpsA) [VEI50355.1]
  NCTC7512_01592 (Mgta_2) [VEI50538.1]
  NCTC7512_01447 (Msha_3) [VEI50395.1]
  NCTC7512_02107 (Mgta_3) [VEI51038.1]
  NCTC7512_01304 (Mgta_1) [VEI50254.1]
  NCTC7512_02073 [VEI51004.1]
  NCTC7512_00338 (Pimb_3) [VEI49319.1]
  NCTC7512_00962 [VEI49927.1]
  NCTC7512_00090 (Pimb_2) [VEI49077.1]
  NCTC7512_00914 (Msha_2) [VEI49879.1]
  NCTC7512_00194 (Msha_1) [VEI49178.1]
  NCTC7512_00795 (PimA) [VEI49761.1]
  NCTC7512_00933 (Pimb_4) [VEI49898.1]
  NCTC7512_00089 (Pimb_1) [VEI49076.1]
  NCTC7512_00904 (Glga_1) [VEI49869.1]
  NCTC7512_01004 (Glga_2) [VEI49969.1]
GT4+GT4
  NCTC7512_01442 (Pimb_5) [VEI50390.1]
GT9
  NCTC7512_00916 (RfaQ) [VEI49881.1]
  NCTC7512_00912 (RfaF) [VEI49877.1]
GT20
  NCTC7512_01685 (OtsA) [VEI50628.1]
GT26
  NCTC7512_02835 (Taga_2) [VEI51759.1]
  NCTC7512_01421 (Taga_1) [VEI50369.1]
GT28
  NCTC7512_01148 (MurG) [VEI50106.1]
GT35
  NCTC7512_01704 (MalP) [VEI50643.1]
GT39
  NCTC7512_01499 [VEI50446.1]
GT51
  NCTC7512_03484 (PonA) [VEI52396.1]
GT81
  NCTC7512_00961 [VEI49926.1]
GT87
  NCTC7512_01861 [VEI50796.1]
GT119
  NCTC7512_01149 (Ftsw_1) [VEI50107.1]
  NCTC7512_01931 (Ftsw_2) [VEI50865.1]
GTnc
  NCTC7512_01868 [VEI50803.1]
  NCTC7512_01746 [VEI50682.1]
  NCTC7512_03021 [VEI51944.1]
  NCTC7512_00915 [VEI49880.1]
CE4+GT2
  NCTC7512_01467 (PgaC) [VEI50415.1]
CE9
  NCTC7512_02259 (NagA) [VEI51189.1]
CE14
  NCTC7512_01523 (Mshb_2) [VEI50470.1]
  NCTC7512_00264 (Mshb_1) [VEI49247.1]
CBM48+GH13
  NCTC7512_01700 (GlgB) [VEI50639.1]
  NCTC7512_01705 (Glgx_2) [VEI50644.1]
  NCTC7512_00187 (Glgx_1) [VEI49171.1]
  NCTC7512_00189 (TreZ) [VEI49173.1]
CBM50
  NCTC7512_00330 [VEI49311.1]
CBM50+CBM50+GH23
  NCTC7512_01162 [VEI50120.1]